Thymidylate biosynthesis in Petrotoga mobilis SJ95

Genome GCF_000018605.1 (Thermotogota); 3 of 7 orthologous groups present.

- NrdD, Anaerobic ribonucleoside-triphosphate reductase (COG1328; EC 1.1.98.6): PMOB_RS05060 (WP_012208803.1, 630 aa)
- ThyX, Thymidylate synthase, FAD-dependent (COG1351; EC 2.1.1.148): PMOB_RS06305 (WP_012209045.1, 261 aa)
- Tmk, Thymidylate kinase (COG0125; EC 2.7.4.9): PMOB_RS05645 (WP_012208916.1, 232 aa)
Not found in this genome: Dcd (COG0717), Dut (COG0756), Dut2 (COG4508), ThyA (COG0207)
